# USP7
Organism: Homo sapiens
Evidence: text mining, prediction, high-throughput screens or automatic expansion of pathway diagrams; not curated as such by hand
Identifier: Q93009
Protein name: Ubiquitin C-terminal hydrolase 7

Text-mined or predicted regulation:
1. EVPL (Envoplakin) acts on USP7 [REACH; PMID 30807924]
2. FOS (Protein c-Fos) induces transcription of USP7 [ExTRI, PAZAR, DoRothEA confidence D; PMID 8938978]
3. GLI1 (Transcription activator GLI1) induces transcription of USP7 [TFactS, DoRothEA confidence D; PMID 11719506]
4. TP53 (Cellular tumor antigen p53) induces transcription of USP7 [ExTRI; PMID 20885946]
5. Transcription factors without a cited paper, each regulates transcription of USP7: ATF2, BCL11A, BCL6, CREB1, CUX1, EBF1, ETV4, GABPA, GLYR1, HBP1, HNF4G, LEF1, MEF2B, MEF2C, MXI1, MYB, PAX5, POU2F2, POU5F1, RBPJ, REST, RUNX3, TBP, TCF3, TCF4, TERF1, TFAP4, ZEB1 [ReMap, DoRothEA confidence D]; CEBPA, E2F1, EGR1, ESR1, ETS1, FOXA1, FOXP1, GATA3, MITF, RUNX1, SOX2, STAT1, TFAP2C [PAZAR, DoRothEA confidence D]; CTCF [ARACNe-GTEx, PAZAR, ReMap, DoRothEA confidence B]; HNF4A [PAZAR, ReMap, DoRothEA confidence B]; YY1 [ARACNe-GTEx, HOCOMOCO, JASPAR, ReMap, DoRothEA confidence B]; ZNF143 [ARACNe-GTEx, ReMap, DoRothEA confidence C]; ZNF384 [JASPAR, ReMap, DoRothEA confidence C]
6. Phosphorylation at Tyr243 by EVPL [REACH; PMID 30807924]